MapMan bin: Solute transport > carrier-mediated transport > ZIP family > metal cation transporter (IAR)
Species: Capsicum annuum
Database: MapMan bin assignment (PLAZA 5.0)
Identifier: 24.2.11.3
Parent bin: Solute transport > carrier-mediated transport > ZIP family

Genes assigned to this bin (1):
- CAN.G966.8
